Fatty acid beta-oxidation in Muntiacus muntjak

Class: Lipid metabolism. Proteins placed by automatic annotation (unreviewed entries).

Member: carnitine O-palmitoyltransferase (EC 2.3.1.21). Genes: FD754_011184 (A0A5N3VAK6), FD754_010884 (A0A5N3X0Q8)
  (R)-carnitine + hexadecanoyl-CoA = O-hexadecanoyl-(R)-carnitine + CoA [RHEA:12661]
Member: carnitine O-palmitoyltransferase (EC 2.3.1.21); carnitine O-octanoyltransferase (EC 2.3.1.137). Genes: FD754_010591 (A0A5N3X046)
  (R)-carnitine + hexadecanoyl-CoA = O-hexadecanoyl-(R)-carnitine + CoA [RHEA:12661]
  octanoyl-CoA + (R)-carnitine = O-octanoyl-(R)-carnitine + CoA [RHEA:17177]
  4,8-dimethylnonanoyl-CoA + (R)-carnitine = O-4,8-dimethylnonanoyl-(R)-carnitine + CoA [RHEA:44860]
  dodecanoyl-CoA + (R)-carnitine = O-dodecanoyl-R-carnitine + CoA [RHEA:40279]
  eicosanoyl-CoA + (R)-carnitine = O-eicosanoyl-(R)-carnitine + CoA [RHEA:44844]
  decanoyl-CoA + (R)-carnitine = O-decanoyl-(R)-carnitine + CoA [RHEA:44828]
  (R)-carnitine + octadecanoyl-CoA = O-octadecanoyl-(R)-carnitine + CoA [RHEA:44840]
  (5Z)-tetradecenoyl-CoA + (R)-carnitine = O-(5Z)-tetradecenoyl-(R)-carnitine + CoA [RHEA:44852]
  (9Z)-tetradecenoyl-CoA + (R)-carnitine = O-(9Z)-tetradecenoyl-(R)-carnitine + CoA [RHEA:44848]
  tetradecanoyl-CoA + (R)-carnitine = O-tetradecanoyl-(R)-carnitine + CoA [RHEA:44832]
  (R)-carnitine + (9Z)-octadecenoyl-CoA = O-(9Z)-octadecenoyl-(R)-carnitine + CoA [RHEA:44856]
Member: enoyl-CoA hydratase (EC 4.2.1.17); long-chain-3-hydroxyacyl-CoA dehydrogenase (EC 1.1.1.211). Genes: FD754_003140 (A0A5N3WBX5)
  a (3S)-3-hydroxyacyl-CoA = a (2E)-enoyl-CoA + H2O [RHEA:16105]
  a 4-saturated-(3S)-3-hydroxyacyl-CoA = a (3E)-enoyl-CoA + H2O [RHEA:20724]
  (3S)-hydroxyhexadecanoyl-CoA + NAD(+) = 3-oxohexadecanoyl-CoA + NADH + H(+) [RHEA:31159]
  (3S)-hydroxydecanoyl-CoA + NAD(+) = 3-oxodecanoyl-CoA + NADH + H(+) [RHEA:31187]
  (3S)-hydroxyoctanoyl-CoA + NAD(+) = 3-oxooctanoyl-CoA + NADH + H(+) [RHEA:31195]
  (3S)-hydroxyhexadecanoyl-CoA = (2E)-hexadecenoyl-CoA + H2O [RHEA:31163]
  (3S)-hydroxytetradecanoyl-CoA + NAD(+) = 3-oxotetradecanoyl-CoA + NADH + H(+) [RHEA:31167]
  (3S)-3-hydroxydodecanoyl-CoA + NAD(+) = 3-oxododecanoyl-CoA + NADH + H(+) [RHEA:31179]
  (3S)-3-hydroxydodecanoyl-CoA = (2E)-dodecenoyl-CoA + H2O [RHEA:31075]
  (3S)-hydroxyoctanoyl-CoA = (2E)-octenoyl-CoA + H2O [RHEA:31199]
  a long-chain (3S)-3-hydroxy fatty acyl-CoA + NAD(+) = a long-chain 3-oxo-fatty acyl-CoA + NADH + H(+) [RHEA:52656]
  1'-[1,2-di-(9Z,12Z-octadecadienoyl)-sn-glycero-3-phospho]-3'-[1-(9Z,12Z-octadecadienoyl)-sn-glycero-3-phospho]-glycerol + (9Z)-octadecenoyl-CoA = 1'-[1,2-di-(9Z,12Z-octadecadienoyl)-sn-glycero-3-phospho]-3'-[1-(9Z,12Z-octadecadienoyl)-2-(9Z-octadecenoyl)-sn-glycero-3-phospho]-glycerol + CoA [RHEA:43676]
  1'-[1,2-di-(9Z,12Z-octadecadienoyl)-sn-glycero-3-phospho]-3'-[1-(9Z,12Z-octadecadienoyl)-sn-glycero-3-phospho]-glycerol + hexadecanoyl-CoA = 1'-[1,2-di-(9Z,12Z-octadecadienoyl)-sn-glycero-3-phospho]-3'-[1-(9Z,12Z-octadecadienoyl)-2-hexadecanoyl-sn-glycero-3-phospho]-glycerol + CoA [RHEA:43680]
  1'-[1,2-di-(9Z,12Z-octadecadienoyl)-sn-glycero-3-phospho]-3'-[1-(9Z,12Z-octadecadienoyl)-sn-glycero-3-phospho]-glycerol + (9Z,12Z)-octadecadienoyl-CoA = 1',3'-bis-[1,2-di-(9Z,12Z-octadecadienoyl)-sn-glycero-3-phospho]-glycerol + CoA [RHEA:43672]
Member: carnitine O-octanoyltransferase (EC 2.3.1.137). Genes: FD754_021928 (A0A5N3V6X3)
  octanoyl-CoA + (R)-carnitine = O-octanoyl-(R)-carnitine + CoA [RHEA:17177]
  4,8-dimethylnonanoyl-CoA + (R)-carnitine = O-4,8-dimethylnonanoyl-(R)-carnitine + CoA [RHEA:44860]
Member: palmitoyl-protein hydrolase (EC 3.1.2.22). Genes: FD754_013537 (A0A5N3VH98)
  S-hexadecanoyl-L-cysteinyl-[protein] + H2O = L-cysteinyl-[protein] + hexadecanoate + H(+) [RHEA:19233]
Member: 3-hydroxyacyl-CoA dehydrogenase (EC 1.1.1.35); enoyl-CoA hydratase (EC 4.2.1.17); Delta(3)-Delta(2)-enoyl-CoA isomerase (EC 5.3.3.8). Genes: FD754_002610 (A0A5N3WAG9)
  a (3S)-3-hydroxyacyl-CoA + NAD(+) = a 3-oxoacyl-CoA + NADH + H(+) [RHEA:22432]
  a 4-saturated-(3S)-3-hydroxyacyl-CoA = a (3E)-enoyl-CoA + H2O [RHEA:20724]
  a (3E)-enoyl-CoA = a 4-saturated (2E)-enoyl-CoA [RHEA:45228]
  a (3Z)-enoyl-CoA = a 4-saturated (2E)-enoyl-CoA [RHEA:45900]
  (3S)-hydroxyhexadecanoyl-CoA + NAD(+) = 3-oxohexadecanoyl-CoA + NADH + H(+) [RHEA:31159]
  (3S)-hydroxyhexanoyl-CoA = (2E)-hexenoyl-CoA + H2O [RHEA:30547]
  (3S)-hydroxydecanoyl-CoA = (2E)-decenoyl-CoA + H2O [RHEA:31191]
  (3S)-hydroxydecanoyl-CoA + NAD(+) = 3-oxodecanoyl-CoA + NADH + H(+) [RHEA:31187]
  (3E)-decenoyl-CoA = (2E)-decenoyl-CoA [RHEA:45752]
  (3E)-hexenoyl-CoA = (2E)-hexenoyl-CoA [RHEA:45736]
  (3S)-hydroxyhexadecanoyl-CoA = (2E)-hexadecenoyl-CoA + H2O [RHEA:31163]
  (3Z)-hexenoyl-CoA = (2E)-hexenoyl-CoA [RHEA:45748]
  (3E,5Z)-octadienoyl-CoA = (2E,5Z)-octadienoyl-CoA [RHEA:49932]
  (3E,5Z)-tetradecadienoyl-CoA = (2E,5Z)-tetradecadienoyl-CoA [RHEA:47464]
  (3S)-hydroxyhexadecanedioyl-CoA + NAD(+) = 3-oxohexadecanedioyl-CoA + NADH + H(+) [RHEA:40267]
  (2S,3S)-3-hydroxy-2-methylbutanoyl-CoA = (2E)-2-methylbut-2-enoyl-CoA + H2O [RHEA:31119]
  (2E)-hexadecenedioyl-CoA + H2O = (3S)-hydroxyhexadecanedioyl-CoA [RHEA:40259]
Member: enoyl-CoA hydratase 2 (EC 4.2.1.119); (3R)-hydroxyacyl-CoA dehydrogenase (EC 1.1.1.n12); 3alpha,7alpha,12alpha-trihydroxy-5beta-cholest-24-enoyl-CoA hydratase (EC 4.2.1.107). Genes: FD754_007751 (A0A5N3WS43)
  a (3R)-3-hydroxyacyl-CoA = a (2E)-enoyl-CoA + H2O [RHEA:26526]
  a (3R)-3-hydroxyacyl-CoA + NAD(+) = a 3-oxoacyl-CoA + NADH + H(+) [RHEA:32711]
  (3R)-hydroxyhexadecanoyl-CoA = (2E)-hexadecenoyl-CoA + H2O [RHEA:39159]
  (2E)-octenoyl-CoA + H2O = (3R)-hydroxyoctanoyl-CoA [RHEA:40187]
  (2E)-hexadecenedioyl-CoA + H2O = (3R)-hydroxyhexadecanedioyl-CoA [RHEA:40255]
  (3R)-hydroxyoctanoyl-CoA + NAD(+) = 3-oxooctanoyl-CoA + NADH + H(+) [RHEA:40191]
  (24R,25R)-3alpha,7alpha,12alpha,24-tetrahydroxy-5beta-cholestan-26-oyl-CoA + NAD(+) = 3alpha,7alpha,12alpha-trihydroxy-24-oxo-5beta-cholestan-26-oyl-CoA + NADH + H(+) [RHEA:47088]
  (3R)-hydroxyhexadecanoyl-CoA + NAD(+) = 3-oxohexadecanoyl-CoA + NADH + H(+) [RHEA:40243]
  (3R)-3-hydroxydecanoyl-CoA + NAD(+) = 3-oxodecanoyl-CoA + NADH + H(+) [RHEA:45832]
  (3R)-hydroxyhexadecanedioyl-CoA + NAD(+) = 3-oxohexadecanedioyl-CoA + NADH + H(+) [RHEA:40263]
  (24R,25R)-3alpha,7alpha,12alpha,24-tetrahydroxy-5beta-cholestan-26-oyl-CoA = (24E)-3alpha,7alpha,12alpha-trihydroxy-5beta-cholest-24-en-26-oyl-CoA + H2O [RHEA:18933]
  (3R)-3-hydroxydecanoyl-CoA = (2E)-decenoyl-CoA + H2O [RHEA:45992]
Member. Genes: FD754_013129 (A0A5N3VGK6)
  (3E,5Z)-octadienoyl-CoA = (2E,4E)-octadienoyl-CoA [RHEA:45244]
  (3E,5Z,8Z,11Z,14Z)-eicosapentaenoyl-CoA = (2E,4E,8Z,11Z,14Z)-eicosapentaenoyl-CoA [RHEA:45224]
